RNA biosynthesis > RNA polymerase II-dependent transcription > transcription elongation > PAF1C transcription initiation and elongation complex
Solanum lycopersicum, MapMan bin assignment (PLAZA 5.0)

Identifier: 15.3.5.1
Parent bin: RNA biosynthesis > RNA polymerase II-dependent transcription > transcription elongation
Child terms with annotated genes: RNA biosynthesis > RNA polymerase II-dependent transcription > transcription elongation > PAF1C transcription initiation and elongation complex > component ELF7/PAF1 (1); RNA biosynthesis > RNA polymerase II-dependent transcription > transcription elongation > PAF1C transcription initiation and elongation complex > component VIP4/LEO1 (1); RNA biosynthesis > RNA polymerase II-dependent transcription > transcription elongation > PAF1C transcription initiation and elongation complex > component VIP5/RTF1 (1); RNA biosynthesis > RNA polymerase II-dependent transcription > transcription elongation > PAF1C transcription initiation and elongation complex > component VIP6/CTR9 (2); RNA biosynthesis > RNA polymerase II-dependent transcription > transcription elongation > PAF1C transcription initiation and elongation complex > component CDC73/PHP (1); RNA biosynthesis > RNA polymerase II-dependent transcription > transcription elongation > PAF1C transcription initiation and elongation complex > component VIP3/SKI8 (2)

RNA biosynthesis > RNA polymerase II-dependent transcription > transcription elongation > PAF1C transcription initiation and elongation complex > component ELF7/PAF1 (1):
LOC101254885

RNA biosynthesis > RNA polymerase II-dependent transcription > transcription elongation > PAF1C transcription initiation and elongation complex > component VIP4/LEO1 (1):
Solyc03g115240.4

RNA biosynthesis > RNA polymerase II-dependent transcription > transcription elongation > PAF1C transcription initiation and elongation complex > component VIP5/RTF1 (1):
- LOC101265395 (protein RTF1 homolog)

RNA biosynthesis > RNA polymerase II-dependent transcription > transcription elongation > PAF1C transcription initiation and elongation complex > component VIP6/CTR9 (2):
- Solyc07g041510.3
- Solyc07g041550.2

RNA biosynthesis > RNA polymerase II-dependent transcription > transcription elongation > PAF1C transcription initiation and elongation complex > component CDC73/PHP (1):
LOC101258962

RNA biosynthesis > RNA polymerase II-dependent transcription > transcription elongation > PAF1C transcription initiation and elongation complex > component VIP3/SKI8 (2):
LOC101260155, LOC101246693
